A KEGG organism pathway
Organism: Niabella soli (Prokaryotes > Bacteria > Bacteroidota > Niabella)
The steps and any description are KEGG's general ones. This genome's genes are matched to them by orthology.

Reaction sequence 1 (genes listed for only part of it):
(1) Sulfate <=> Adenylyl sulfate. ATP + Sulfate <=> Diphosphate + Adenylyl sulfate (R00529, EC 2.7.7.4). Catalysed by sulfate adenylyltransferase subunit 1: NIASO_18150; sulfate adenylyltransferase subunit 2: NIASO_18155.
(2) Adenylyl sulfate => 3'-Phosphoadenylyl sulfate. Reaction R00509. No gene is listed for this step.
(3) 3'-Phosphoadenylyl sulfate => Sulfite. Thioredoxin + 3'-Phosphoadenylyl sulfate <=> Thioredoxin disulfide + Sulfite + Adenosine 3',5'-bisphosphate (R02021, EC 1.8.4.8). Catalysed by phosphoadenosine phosphosulfate reductase: NIASO_18160.
(4) Sulfite <=> Hydrogen sulfide. Hydrogen sulfide + 3 NADP+ + 3 H2O <=> Sulfite + 3 NADPH + 3 H+ (R00858, EC 1.8.1.2). Catalysed by sulfite reductase (NADPH) flavoprotein alpha-component: NIASO_18140; sulfite reductase (NADPH) hemoprotein beta-component: NIASO_18135.

Further reactions:
  L-Serine => O-Acetyl-L-serine. L-Serine + Acetyl-CoA <=> O-Acetyl-L-serine + CoA (R00586, EC 2.3.1.30). Catalysed by serine O-acetyltransferase: NIASO_05250, NIASO_18130.
  Thiosulfate => Tetrathionate. 2 Thiosulfate + 2 Ferricytochrome c <=> Tetrathionate + 2 Ferrocytochrome c (R00029, EC 1.8.2.2). Catalysed by thiosulfate dehydrogenase: NIASO_07020, NIASO_07940.
  3'-Phosphoadenylyl sulfate => Adenylyl sulfate. 3'-Phosphoadenylyl sulfate + H2O <=> Adenylyl sulfate + Orthophosphate (R00508, EC 3.1.3.7). Catalysed by bifunctional oligoribonuclease and PAP phosphatase NrnA: NIASO_04640.
  O-Succinyl-L-homoserine + Hydrogen sulfide => Succinate + L-Homocysteine. O-Succinyl-L-homoserine + Hydrogen sulfide <=> L-Homocysteine + Succinate (R01288, EC 2.5.1.-). Catalysed by O-succinylhomoserine sulfhydrylase: NIASO_06795.
  L-Homoserine => O-Succinyl-L-homoserine. Succinyl-CoA + L-Homoserine <=> CoA + O-Succinyl-L-homoserine (R01777, EC 2.3.1.46). Catalysed by homoserine O-acetyltransferase/O-succinyltransferase: NIASO_07860.

The pathway described above: Sulfur metabolism - Niabella soli
KEGG pathway nso00920
Class: Metabolism > Energy metabolism
